One subsystem of EMBL GEMs Corynebacterium spheniscorum J11 PG 39, a genome-scale metabolic model of Corynebacterium spheniscorum J11 PG 39: 3 reactions and 2 genes.
The model file names no subsystems; reactions are grouped by the subsystem or pathway that their identifiers have in BiGG, VMH, KEGG or MetaCyc, so a group may be only a fragment of its pathway.

reaction | equation | compartment | EC | gene rule | PMID
Galactose 1 phosphate uridylyltransferase | Alpha-D-Galactose 1-phosphate + H+ + UTP ⇌ Diphosphate + UDPgalactose | cytosol | 2.7.7.64 | WP_092284342.1 or WP_092284723.1 | -
Beta-glucuronidase (tryptophanyl) | H2O + Tryptophanyl-beta-D-glucuronide → D-Glucuronate + H+ + L-Tryptophan | cytosol | - | - | -
Glucuronosyltransferase (tryptophanyl) | L-Tryptophan + UDP-D-glucuronate ⇌ UDP + Tryptophanyl-beta-D-glucuronide | cytosol | - | - | -

Subsystem: Galactose metabolism